AMP biosynthesis via salvage pathway in Flavobacterium hercynium

Class: Purine metabolism. Proteins placed by automatic annotation (unreviewed entries).

Sub-pathway: AMP from ADP
Step 1 of 1: adenylate kinase (EC 2.7.4.3). Genes: adk (B0A66_17695, A0A226GXB9), adk (B0A66_10120, A0A226HD60)
  AMP + ATP = 2 ADP [RHEA:12973]

Sub-pathway: AMP from adenine
Step 1 of 1: adenine phosphoribosyltransferase (EC 2.4.2.7). Genes: apt (B0A66_15210, A0A226H478)
  AMP + diphosphate = 5-phospho-alpha-D-ribose 1-diphosphate + adenine [RHEA:16609]
